Phytoene biosynthesis in Rubrobacter xylanophilus DSM 9941

Class: Carotenoid biosynthesis. Proteins placed by automatic annotation (unreviewed entries).

Other members. Genes: Rxyl_0844 (Q1AXR7)
